Organism: Paenibacillus rhizosphaerae. Proteins placed by automatic annotation (unreviewed entries).

Member: cytochrome-c oxidase (EC 7.1.1.9). Genes: BK138_21775 (A0A1R1ELT3)
  4 Fe(II)-[cytochrome c] + O2 + 8 H(+)(in) = 4 Fe(III)-[cytochrome c] + 2 H2O + 4 H(+)(out) [RHEA:11436]
Member: cytochrome-c oxidase (EC 7.1.1.9). Genes: BK138_25510 (A0A1R1EIH8)
  4 Fe(II)-[cytochrome c] + O2 + 8 H(+)(in) = 4 Fe(III)-[cytochrome c] + 2 H2O + 4 H(+)(out) [RHEA:11436]
  2 a quinol + O2 = 2 a quinone + 2 H2O [RHEA:55376]

Pathway: oxidative phosphorylation (energy metabolism) in Paenibacillus rhizosphaerae.
